Organism: Brassica oleracea
Source: PlantRegMap
Method: promoter motif matches that lie in conserved elements or pass the FunTFBS conservation filter

Targets with a functional binding site (FunTFBS) (12):
LOC106300963, LOC106303857, LOC106306989, LOC106309394, LOC106311884, LOC106314592, LOC106322453, LOC106325219, LOC106335108, LOC106336709, LOC106336968, TRNAK-CUU

Targets with a motif in a conserved element (42):
LOC106311912, LOC106331530, LOC106321493, LOC106335796, LOC106300048, LOC106336464, LOC106296631, LOC106306171, LOC106319691, LOC106317798, LOC106309050, LOC106329569, LOC106343575, LOC106326119, LOC106307144, LOC106306912, LOC106312801, LOC106327714, LOC106300510, LOC106302672, LOC106333953, LOC106336306, TRNAE-CUC, LOC106311265, LOC106306529,
LOC106326312, LOC106319787, LOC106313735, LOC106332814, LOC106313283, LOC106329085, LOC106327477, LOC106311809, LOC106310743, LOC106330823, LOC106325980, LOC106303772, LOC106312719, LOC106325976, LOC106317830, LOC106343592, LOC106326644

Regulon: LOC106303996 targets
Product: transcription factor MYB44
